Citrate cycle (TCA cycle) - Cohnella herbarum
KEGG pathway cheb00020
Organism: Cohnella herbarum (Prokaryotes > Bacteria > Bacilli > Cohnella)
Projected from a reference pathway through KEGG orthologs, so not all of it need apply to this organism.
Class: Metabolism > Carbohydrate metabolism

[Citrate cycle (TCA cycle, Krebs cycle) (module M00009, complete in this genome)]
1) Acetyl-CoA + Oxaloacetate <=> Citrate. Citrate + CoA <=> Acetyl-CoA + H2O + Oxaloacetate (R00351, EC 2.3.3.5). Catalysed by 2-methylcitrate synthase: citZ (HH215_12720).
2) Citrate <=> Isocitrate. Citrate <=> cis-Aconitate + H2O (R01325, EC 4.2.1.3). Catalysed by aconitate hydratase A / 2-methylisocitrate dehydratase: acnA (HH215_17455). Then: Isocitrate <=> cis-Aconitate + H2O (R01900, EC 4.2.1.3). Catalysed by aconitate hydratase A / 2-methylisocitrate dehydratase: acnA. Alternatively: Citrate <=> Isocitrate (R01324, EC 4.2.1.3). Catalysed by aconitate hydratase A / 2-methylisocitrate dehydratase: acnA.
3) Isocitrate => 2-Oxoglutarate. Isocitrate + NADP+ <=> Oxalosuccinate + NADPH + H+ (R01899, EC 1.1.1.42). Catalysed by isocitrate dehydrogenase: icd (HH215_12715). Then: Oxalosuccinate <=> 2-Oxoglutarate + CO2 (R00268, EC 1.1.1.42). Catalysed by isocitrate dehydrogenase: icd. Alternatively: Isocitrate + NADP+ <=> 2-Oxoglutarate + CO2 + NADPH + H+ (R00267, EC 1.1.1.42). Catalysed by isocitrate dehydrogenase: icd.
4) 2-Oxoglutarate + Enzyme N6-(lipoyl)lysine => [Dihydrolipoyllysine-residue succinyltransferase] S-succinyldihydrolipoyllysine. 2-Oxoglutarate + Thiamin diphosphate <=> 3-Carboxy-1-hydroxypropyl-ThPP + CO2 (R00621, EC 1.2.4.2). Catalysed by 2-oxoglutarate dehydrogenase E1 component: HH215_15745. Then: 3-Carboxy-1-hydroxypropyl-ThPP + Enzyme N6-(lipoyl)lysine <=> [Dihydrolipoyllysine-residue succinyltransferase] S-succinyldihydrolipoyllysine + Thiamin diphosphate (R03316, EC 1.2.4.2). Catalysed by 2-oxoglutarate dehydrogenase E1 component: HH215_15745. Alternatively: 2-Oxoglutarate + Enzyme N6-(lipoyl)lysine <=> [Dihydrolipoyllysine-residue succinyltransferase] S-succinyldihydrolipoyllysine + CO2 (R01700, EC 1.2.4.2). Catalysed by 2-oxoglutarate dehydrogenase E1 component: HH215_15745.
5) [Dihydrolipoyllysine-residue succinyltransferase] S-succinyldihydrolipoyllysine <=> Succinyl-CoA + Enzyme N6-(dihydrolipoyl)lysine. Succinyl-CoA + Enzyme N6-(dihydrolipoyl)lysine <=> CoA + [Dihydrolipoyllysine-residue succinyltransferase] S-succinyldihydrolipoyllysine (R02570, EC 2.3.1.61). Catalysed by 2-oxoglutarate dehydrogenase E2 component (dihydrolipoamide succinyltransferase): odhB (HH215_15750).
6) Enzyme N6-(dihydrolipoyl)lysine <=> Enzyme N6-(lipoyl)lysine. Enzyme N6-(dihydrolipoyl)lysine + NAD+ <=> Enzyme N6-(lipoyl)lysine + NADH + H+ (R07618, EC 1.8.1.4). Catalysed by dihydrolipoyl dehydrogenase: lpdA (HH215_03420), lpdA (HH215_04790).
  Alternative to steps 4-5: 2-Oxoglutarate <=> Succinyl-CoA. 2 Reduced ferredoxin + Succinyl-CoA + CO2 + 2 H+ <=> 2 Oxidized ferredoxin + 2-Oxoglutarate + CoA (R01197, EC 1.2.7.11, 1.2.7.3). Catalysed by 2-oxoglutarate/2-oxoacid ferredoxin oxidoreductase subunit alpha: HH215_09020; 2-oxoglutarate/2-oxoacid ferredoxin oxidoreductase subunit beta: HH215_09015.
7) Succinyl-CoA <=> Succinate. ATP + Succinate + CoA <=> ADP + Orthophosphate + Succinyl-CoA (R00405, EC 6.2.1.5). Catalysed by succinyl-CoA synthetase alpha subunit: sucD (HH215_09505); succinyl-CoA synthetase beta subunit: sucC (HH215_09510).
8) Succinate <=> Fumarate. Quinone + Succinate <=> Hydroquinone + Fumarate (R02164, EC 1.3.5.1). Catalysed by succinate dehydrogenase flavoprotein subunit: sdhA (HH215_13605); succinate dehydrogenase iron-sulfur subunit: sdhB (HH215_13600); succinate dehydrogenase cytochrome b subunit: HH215_13610.
9) Fumarate <=> (S)-Malate. (S)-Malate <=> Fumarate + H2O (R01082, EC 4.2.1.2). Catalysed by fumarate hydratase, class I: HH215_12680; fumarate hydratase, class II: fumC (HH215_05400).
10) (S)-Malate => Oxaloacetate. (S)-Malate + NAD+ <=> Oxaloacetate + NADH + H+ (R00342, EC 1.1.1.37). Catalysed by malate dehydrogenase: mdh (HH215_12710). Alternatively: (S)-Malate + Quinone <=> Oxaloacetate + Hydroquinone (R00361, EC 1.1.5.4). Catalysed by malate dehydrogenase (quinone): HH215_07110.

[Pyruvate oxidation, pyruvate => acetyl-CoA (module M00307, complete in this genome)]
1) Pyruvate + Thiamin diphosphate => 2-(alpha-Hydroxyethyl)thiamine diphosphate. Pyruvate + Thiamin diphosphate <=> 2-(alpha-Hydroxyethyl)thiamine diphosphate + CO2 (R00014, EC 1.2.4.1). Catalysed by pyruvate dehydrogenase E1 component subunit alpha: pdhA (HH215_04775); pyruvate dehydrogenase E1 component subunit beta: HH215_04780.
2) 2-(alpha-Hydroxyethyl)thiamine diphosphate + Enzyme N6-(lipoyl)lysine <=> [Dihydrolipoyllysine-residue acetyltransferase] S-acetyldihydrolipoyllysine + Thiamin diphosphate (R03270, EC 1.2.4.1). Catalysed by pyruvate dehydrogenase E1 component subunit alpha: pdhA; pyruvate dehydrogenase E1 component subunit beta: HH215_04780.
3) [Dihydrolipoyllysine-residue acetyltransferase] S-acetyldihydrolipoyllysine <=> Acetyl-CoA + Enzyme N6-(dihydrolipoyl)lysine. Acetyl-CoA + Enzyme N6-(dihydrolipoyl)lysine <=> CoA + [Dihydrolipoyllysine-residue acetyltransferase] S-acetyldihydrolipoyllysine (R02569, EC 2.3.1.12). Catalysed by pyruvate dehydrogenase E2 component (dihydrolipoyllysine-residue acetyltransferase): HH215_04785.
  Alternative to steps 1-3: Pyruvate => Acetyl-CoA. Pyruvate + CoA + NAD+ <=> Acetyl-CoA + CO2 + NADH + H+ (R00209, EC 1.2.1.104). Catalysed by pyruvate dehydrogenase E1 component subunit alpha: pdhA; pyruvate dehydrogenase E1 component subunit beta: HH215_04780; dihydrolipoyl dehydrogenase: lpdA; pyruvate dehydrogenase E2 component (dihydrolipoyllysine-residue acetyltransferase): HH215_04785. Alternatively: 2 Reduced ferredoxin + Acetyl-CoA + CO2 + 2 H+ <=> 2 Oxidized ferredoxin + Pyruvate + CoA (R01196, EC 1.2.7.1, 1.2.7.11). Catalysed by pyruvate ferredoxin oxidoreductase alpha subunit: HH215_04865; pyruvate ferredoxin oxidoreductase gamma subunit: HH215_04860; 2-oxoglutarate/2-oxoacid ferredoxin oxidoreductase subunit alpha: HH215_09020; 2-oxoglutarate/2-oxoacid ferredoxin oxidoreductase subunit beta: HH215_09015.
4) Enzyme N6-(dihydrolipoyl)lysine <=> Enzyme N6-(lipoyl)lysine. Reaction R07618 (lpdA), as in step 6 of module M00009.

[Modules complete in this genome]
  Citrate cycle, first carbon oxidation, oxaloacetate => 2-oxoglutarate (M00010)
  Citrate cycle, second carbon oxidation, 2-oxoglutarate => oxaloacetate (M00011)
  Citrate cycle (TCA cycle, Krebs cycle) (M00009)
  Pyruvate oxidation, pyruvate => acetyl-CoA (M00307)
